# Cationic antimicrobial peptide (CAMP) resistance - Shewanella aestuarii
KEGG pathway saes01503
Organism: Shewanella aestuarii (Prokaryotes > Bacteria > other Gammaproteobacteria > Shewanella)
Derived from the reference map by orthology, which does not show that the pathway is active here.
Class: Human Diseases > Drug resistance: antimicrobial

Cationic antimicrobial peptides (CAMPs) play an important role in host defense against microbial infection and are key components of the innate immune response. These are found among all classes of life ranging from prokaryotes to humans. In addition to the natural peptides, thousands of synthetic variants have been produced. CAMPs weaken the integrity of the bacterial inner and outer membranes and subsequently kill bacterial cells. On the other hand, bacteria have developed a number of mechanisms against CAMPs. These resistance mechanisms include decreased affinity to CAMPs by substitution of anionic cell surface constituents with cationic molecules; biosynthesis and crosslinking of cell envelope components; external trapping mechanisms that bind or neutralize the CAMPs by direct secretion of proteins, or the release of CAMPs binding molecules from the host cell surface; membrane efflux pumps; and production of peptidases.

## Interactions and regulation (reference wiring, genes placed by orthology)
- C18G peptide activates HBH39_04830 [phoQ]/HBH39_10260 [phoQ].
- HBH39_04830 [phoQ]/HBH39_10260 [phoQ] activates HBH39_04835 [phoP]/HBH39_10255 [phoP].
- HBH39_06475 [sapA] binds HBH39_06470 [sapB].
- HBH39_06460 [sapD] binds HBH39_06470 [sapB].
- HBH39_06455 [sapF] binds HBH39_06465 [sapC].
- HBH39_16390 [cpxR] induces expression of HBH39_03090 [amiABC], HBH39_03385 [ldtA_B_C_E], HBH39_16025 [dsbA] and HBH39_03780 [PPIA]/HBH39_05455 [PPIA].
- HBH39_08170 [acrA] group (HBH39_08170 [acrA], HBH39_08195 [acrA], HBH39_11465 [acrA], HBH39_16875 [acrA]) binds HBH39_08175 [acrB] group (HBH39_08175 [acrB], HBH39_08190 [acrB], HBH39_11470 [acrB], HBH39_16880 [acrB]).
- The complex of HBH39_08170 [acrA] group + HBH39_08175 [acrB] group binds tolC/HBH39_01805 [tolC].
- lpxA activates KDO2-lipid A.

## Genes
- HBH39_04830: GHKL domain-containing protein [K07637; EC 2.7.13.3]
- HBH39_10260: histidine kinase [K07637; EC 2.7.13.3]
- HBH39_04835: response regulator transcription factor [K07660]
- HBH39_10255: response regulator [K07660]
- HBH39_06475: ABC transporter substrate-binding protein [K19226]
- HBH39_06470: ABC transporter permease subunit [K19227]
- HBH39_06465: ABC transporter permease subunit [K19228]
- HBH39_06460: ATP-binding cassette domain-containing protein [K19229]
- HBH39_06455: ATP-binding cassette domain-containing protein [K19230]
- HBH39_16390: response regulator [K07662]
- HBH39_03090: AMIN domain-containing protein [K01448; EC 3.5.1.28]
- HBH39_03385: L,D-transpeptidase family protein [K19236]
- HBH39_16025: thiol:disulfide interchange protein DsbA/DsbL [K03673; EC 1.8.4.15]
- HBH39_03780: peptidyl-prolyl cis-trans isomerase [K03767; EC 5.2.1.8]
- HBH39_05455: peptidylprolyl isomerase [K03767; EC 5.2.1.8]
- HBH39_08170: efflux RND transporter periplasmic adaptor subunit [K03585]
- HBH39_08195: efflux RND transporter periplasmic adaptor subunit [K03585]
- HBH39_11465: efflux RND transporter periplasmic adaptor subunit [K03585]
- HBH39_16875: efflux RND transporter periplasmic adaptor subunit [K03585]
- HBH39_08175: efflux RND transporter permease subunit [K18138]
- HBH39_08190: efflux RND transporter permease subunit [K18138]
- HBH39_11470: efflux RND transporter permease subunit [K18138]
- HBH39_16880: efflux RND transporter permease subunit [K18138]
- HBH39_01805: TolC family protein [K12340]
- tolC (HBH39_02880): outer membrane channel protein TolC [K12340]
- lpxA (HBH39_10960): acyl-ACP--UDP-N-acetylglucosamine O-acyltransferase [K00677; EC 2.3.1.129]
